Organism: Populus trichocarpa
Source: MapMan bin assignment (PLAZA 5.0)

Genes assigned to this bin (4):
LOC18105147, LOC7477859, LOC18102157, LOC7483815

MapMan bin: Cell wall organisation > sporopollenin > biosynthesis > hydroxyalkyl alpha-pyrone synthase
Identifier: 21.8.1.5
Parent bin: Cell wall organisation > sporopollenin > biosynthesis
